Pathway: Chloroalkane and chloroalkene degradation - Opacimonas immobilis
KEGG pathway oim00625
Organism: Opacimonas immobilis (Prokaryotes > Bacteria > other Gammaproteobacteria > Opacimonas)
Projected from a reference pathway through KEGG orthologs, so not all of it need apply to this organism.
Only part of this genome's gene assignments is listed here.
Class: Metabolism > Xenobiotics biodegradation and metabolism

## Reactions
  2-Chloroethanol => Chloroacetaldehyde. 2-Chloroethanol + 2 Ferricytochrome c <=> Chloroacetaldehyde + 2 Ferrocytochrome c + 2 H+ (R05285, EC 1.1.2.8). Catalysed by alcohol dehydrogenase (cytochrome c): ACM613_08790.
